Minicystis-rosea (paromita98/RECONSTRUCTION-OF-GENOME-SCALE-METABOLIC-MODEL): trehalose degradation I (low osmolarity)
Organism: Minicystis rosea
5 reactions and 1 gene.

- H2O + Trehalose 6-phosphate -> D-Glucose + D-glucose-6-phosphate in the cytosol. alpha,alpha-Trehalose-6-phosphate phosphoglucohydrolase (EC 3.2.1.93), encoded by NZ_CP016211_1_2641068_2642546. KEGG R00837, R06113; MetaNetX MNXR104925.
- D-Glucose + ATP -> H+ + ADP + D-glucose-6-phosphate in the cytosol. ATP:D-glucose 6-phosphotransferase (EC 2.7.1.1, 2.7.1.2), no gene assigned. KEGG R00299; MetaNetX MNXR100612.
- H2O + Trehalose 6-phosphate -> beta-D-Glucose + beta-D-Glucose 6-phosphate in the cytosol. R06113 (EC 3.2.1.93), encoded by NZ_CP016211_1_2641068_2642546.
- beta-D-Glucose + ATP -> H+ + ADP + beta-D-Glucose 6-phosphate in the cytosol. ATP:beta-D-glucose 6-phosphotransferase (EC 2.7.1.1, 2.7.1.2), no gene assigned. KEGG R01600; MetaNetX MNXR107081.
- ATP + ALPHA-D-GLUCOSE -> H+ + ADP + 6-O-phosphonato-alpha-D-glucopyranose in the cytosol. ATP:alpha-D-glucose 6-phosphotransferase (EC 2.7.1.1, 2.7.1.2), no gene assigned.